L-arginine degradation via ADI pathway in Amycolatopsis decaplanina DSM 44594

Class: Amino-acid degradation. Proteins placed by automatic annotation (unreviewed entries).

Sub-pathway: carbamoyl phosphate from L-arginine
Step 1 of 2: arginine deiminase (EC 3.5.3.6). Genes: arcA (H074_24125, M2X496)
  L-arginine + H2O = L-citrulline + NH4(+) [RHEA:19597]
